Chorismate biosynthesis in Kaistella haifensis DSM 19056

Class: Metabolic intermediate biosynthesis. Proteins placed by automatic annotation (unreviewed entries).

Sub-pathway: chorismate from D-erythrose 4-phosphate and phosphoenolpyruvate
Step 3 of 7: 3-dehydroquinate dehydratase (EC 4.2.1.10). Genes: aroQ (AP75_01170, A0A246BD29)
  3-dehydroquinate = 3-dehydroshikimate + H2O [RHEA:21096]
Step 5 of 7: shikimate kinase (EC 2.7.1.71). Genes: aroK (AP75_02510, A0A246BBF3)
  shikimate + ATP = 3-phosphoshikimate + ADP + H(+) [RHEA:13121]
Step 6 of 7: 3-phosphoshikimate 1-carboxyvinyltransferase (EC 2.5.1.19). Genes: AP75_01075 (A0A246BD14)
  3-phosphoshikimate + phosphoenolpyruvate = 5-O-(1-carboxyvinyl)-3-phosphoshikimate + phosphate [RHEA:21256]
Step 7 of 7: chorismate synthase (EC 4.2.3.5). Genes: aroC (AP75_06765, A0A2D0A6K6)
  5-O-(1-carboxyvinyl)-3-phosphoshikimate = chorismate + phosphate [RHEA:21020]
